EMBL GEMs Streptomyces uncialis DCA2648: Aromatic Compound degradation
Organism: Streptomyces uncialis DCA2648
5 reactions and 4 genes.
The model file names no subsystems; reactions are grouped by the subsystem or pathway that their identifiers have in BiGG, VMH, KEGG or MetaCyc, so a group may be only a fragment of its pathway.

reaction | equation | compartment | EC | gene rule | PMID
Benzyl alcohol dehydrogenase | Nicotinamide adenine dinucleotide + Benzyl alcohol ⇌ H+ + Nicotinamide adenine dinucleotide - reduced + Benzaldehyde | cytosol | 1.1.1.90 | OG711_RS34625 | -
Benzaldehyde dehydrogenase | H2O + Nicotinamide adenine dinucleotide + Benzaldehyde → 2 H+ + Nicotinamide adenine dinucleotide - reduced + Benzoate | cytosol | 1.2.1.29 | WP_073786649.1 or WP_073793362.1 | -
VNDH 2 | H2O + Nicotinamide adenine dinucleotide + 4-Hydroxybenzaldehyde → 4-Hydroxybenzoate + 2 H+ + Nicotinamide adenine dinucleotide - reduced | cytosol | 1.2.1.64 | WP_073793362.1 | -
4-hydroxybenzoate--coenzyme A ligase | 4-Hydroxybenzoate + ATP + Coenzyme A → AMP + Diphosphate + 4 hydroxybenoyl CoA | cytosol | 6.2.1.27 | WP_073784139.1 | -
Succinyl:4-hydroxybenzoate CoA transferase | 4-Hydroxybenzoate + Succinyl-CoA ⇌ Succinate + 4 hydroxybenoyl CoA | cytosol | - | - | -